EMBL GEMs Chlorobium ferrooxidans DSM 13031: Tyrosine, Tryptophan, and Phenylalanine Metabolism
Organism: Chlorobium ferrooxidans DSM 13031
19 reactions and 21 genes.
The model file names no subsystems; reactions are grouped by the subsystem or pathway that their identifiers have in BiGG, VMH, KEGG or MetaCyc, so a group may be only a fragment of its pathway.

reaction | equation | compartment | EC | gene rule | PMID
3-deoxy-D-arabino-heptulosonate 7-phosphate synthetase | D-Erythrose 4-phosphate + H2O + Phosphoenolpyruvate => 2-Dehydro-3-deoxy-D-arabino-heptonate 7-phosphate + Phosphate | cytosol | 2.5.1.54 | WP_006366924.1 or WP_006367063.1 | -
3-dehydroquinate synthase | 2-Dehydro-3-deoxy-D-arabino-heptonate 7-phosphate => 3-Dehydroquinate + Phosphate | cytosol | 4.2.3.4 | WP_006367006.1 | -
3-dehydroquinate dehydratase, irreversible | 3-Dehydroquinate => 3-Dehydroshikimate + H2O | cytosol | 4.2.1.10 | WP_006365864.1 | -
Shikimate dehydrogenase | 3-Dehydroshikimate + H+ + Nicotinamide adenine dinucleotide phosphate - reduced <=> Nicotinamide adenine dinucleotide phosphate + Shikimate | cytosol | 1.1.1.282 | WP_006365212.1 | -
Shikimate kinase | ATP + Shikimate => ADP + H+ + Shikimate 5-phosphate | cytosol | 2.7.1.71 | WP_006367010.1 | -
3-phosphoshikimate 1-carboxyvinyltransferase | Phosphoenolpyruvate + Shikimate 5-phosphate <=> 5-O-(1-Carboxyvinyl)-3-phosphoshikimate + Phosphate | cytosol | 2.5.1.19 | WP_006366283.1 | -
Chorismate synthase | 5-O-(1-Carboxyvinyl)-3-phosphoshikimate => Chorismate + Phosphate | cytosol | 4.2.3.5 | WP_006367184.1 | -
Anthranilate synthase | Chorismate + L-Glutamine => Anthranilate + L-Glutamate + H+ + Pyruvate | cytosol | 4.1.3.27 | WP_006365347.1 or (WP_006365347.1 and WP_006366161.1) | -
Anthranilate phosphoribosyltransferase | Anthranilate + 5-Phospho-alpha-D-ribose 1-diphosphate => Diphosphate + N-(5-Phospho-D-ribosyl)anthranilate | cytosol | 2.4.2.18 | WP_006365347.1 or WP_006365469.1 | -
Phosphoribosylanthranilate isomerase (irreversible) | N-(5-Phospho-D-ribosyl)anthranilate => 1-(2-Carboxyphenylamino)-1-deoxy-D-ribulose 5-phosphate | cytosol | 5.3.1.24 | WP_006367352.1 | -
Indole-3-glycerol-phosphate synthase | 1-(2-Carboxyphenylamino)-1-deoxy-D-ribulose 5-phosphate + H+ => C'-(3-Indolyl)-glycerol 3-phosphate + CO2 + H2O | cytosol | 4.1.1.48 | WP_006365520.1 | -
Tryptophan synthase (indoleglycerol phosphate) | C'-(3-Indolyl)-glycerol 3-phosphate + L-Serine => Glyceraldehyde 3-phosphate + H2O + L-Tryptophan | cytosol | 4.2.1.20 | WP_006366460.1 | -
Phenylalanine transaminase | 2-Oxoglutarate + L-Phenylalanine <=> L-Glutamate + Phenylpyruvate | cytosol | 2.6.1.9 | WP_006365463.1 or WP_006366753.1 or WP_006366904.1 | -
Tyrosine transaminase | 2-Oxoglutarate + L-Tyrosine <=> 3-(4-Hydroxyphenyl)pyruvate + L-Glutamate | cytosol | 2.6.1.1, 2.6.1.5, 2.6.1.57 | WP_006366753.1 or WP_006366904.1 | -
Chorismate mutase | Chorismate => Prephenate | cytosol | 5.4.99.5 | WP_006367063.1 | -
Prephenate dehydrogenase | Nicotinamide adenine dinucleotide + Prephenate => 3-(4-Hydroxyphenyl)pyruvate + CO2 + Nicotinamide adenine dinucleotide - reduced | cytosol | 1.3.1.12 | WP_006365718.1 or WP_006366283.1 | -
Prephenate dehydratase | H+ + Prephenate => CO2 + H2O + Phenylpyruvate | cytosol | 4.2.1.91 | WP_006365515.1 or WP_006367063.1 | -
Quinate dehydrogenase | Nicotinamide adenine dinucleotide + Quinate <=> 3-Dehydroquinate + 2 H+ + Nicotinamide adenine dinucleotide - reduced | cytosol | 1.1.1.282 | WP_006365212.1 | -
Tryptophan synthase (indole) | Indole + L-Serine => H2O + L-Tryptophan | cytosol | 4.2.1.20 | WP_006366087.1 or WP_040432789.1 | -

Genes: WP_006365347.1, WP_006365469.1, WP_006366161.1, WP_006367063.1, WP_006367184.1, WP_006366924.1, WP_006367006.1, WP_006365864.1, WP_006365520.1, WP_006365463.1, WP_006366753.1, WP_006366904.1, WP_006365718.1, WP_006366283.1, WP_006365515.1, WP_006367352.1, WP_006365212.1, WP_006367010.1, WP_006366460.1, WP_006366087.1, WP_040432789.1